Vitamin B6 metabolism - Acinetobacter larvae
KEGG pathway ala00750
Organism: Acinetobacter larvae (Prokaryotes > Bacteria > other Gammaproteobacteria > Acinetobacter)
Genes are placed on KEGG's reference pathway by orthology. The organism may not use every step.
Class: Metabolism > Metabolism of cofactors and vitamins

Pyridoxal phosphate biosynthesis, erythrose-4P => pyridoxal-P (module M00124, partly present)
Step 1: D-Erythrose 4-phosphate <=> 4-Phospho-D-erythronate. Reaction R01825. No gene is listed for this step.
Step 2: 4-Phospho-D-erythronate <=> 2-Oxo-3-hydroxy-4-phosphobutanoate. 4-Phospho-D-erythronate + NAD+ <=> 2-Oxo-3-hydroxy-4-phosphobutanoate + NADH + H+ (R04210, EC 1.1.1.290). Catalysed by erythronate-4-phosphate dehydrogenase: BFG52_12275.
Step 3: 2-Oxo-3-hydroxy-4-phosphobutanoate <=> O-Phospho-4-hydroxy-L-threonine. O-Phospho-4-hydroxy-L-threonine + 2-Oxoglutarate <=> 2-Oxo-3-hydroxy-4-phosphobutanoate + L-Glutamate (R05085, EC 2.6.1.52). Catalysed by phosphoserine aminotransferase: BFG52_12050.
Step 4: O-Phospho-4-hydroxy-L-threonine => 2-Amino-3-oxo-4-phosphonooxybutyrate. O-Phospho-4-hydroxy-L-threonine + NAD+ <=> 2-Amino-3-oxo-4-phosphonooxybutyrate + NADH + H+ (R05681, EC 1.1.1.262). Catalysed by 4-hydroxythreonine-4-phosphate dehydrogenase: BFG52_13370.
Step 5: 2-Amino-3-oxo-4-phosphonooxybutyrate => 3-Amino-2-oxopropyl phosphate. 2-Amino-3-oxo-4-phosphonooxybutyrate <=> 3-Amino-2-oxopropyl phosphate + CO2 (R07406, EC 1.1.1.262). Catalysed by 4-hydroxythreonine-4-phosphate dehydrogenase: BFG52_13370.
Step 6: 3-Amino-2-oxopropyl phosphate => Pyridoxine phosphate. 3-Amino-2-oxopropyl phosphate + 1-Deoxy-D-xylulose 5-phosphate <=> Pyridoxine phosphate + Orthophosphate + 2 H2O (R05838, EC 2.6.99.2). Catalysed by pyridoxine 5-phosphate synthase: BFG52_12170.
Step 7: Pyridoxine phosphate => Pyridoxal phosphate. Pyridoxine phosphate + Oxygen <=> Hydrogen peroxide + Pyridoxal phosphate (R00278, EC 1.4.3.5). Catalysed by pyridoxamine 5'-phosphate oxidase: BFG52_15685.

Further reactions
O-Phospho-4-hydroxy-L-threonine => 4-Hydroxy-L-threonine. O-Phospho-4-hydroxy-L-threonine + H2O <=> 4-Hydroxy-L-threonine + Orthophosphate (R05086, EC 4.2.3.1). Catalysed by threonine synthase: BFG52_15250.
Pyridoxine <=> Pyridoxal. Pyridoxine + Oxygen <=> Pyridoxal + Hydrogen peroxide (R01711, EC 1.4.3.5). Catalysed by pyridoxamine 5'-phosphate oxidase: BFG52_15685.
Pyridoxamine phosphate => Pyridoxal phosphate. Pyridoxamine phosphate + H2O + Oxygen <=> Pyridoxal phosphate + Ammonia + Hydrogen peroxide (R00277, EC 1.4.3.5). Catalysed by pyridoxamine 5'-phosphate oxidase: BFG52_15685.
Pyridoxamine <=> Pyridoxal. Pyridoxamine + H2O + Oxygen <=> Pyridoxal + Ammonia + Hydrogen peroxide (R01710, EC 1.4.3.5). Catalysed by pyridoxamine 5'-phosphate oxidase: BFG52_15685.
